2-deoxy-D-ribose 1-phosphate degradation in Micromonospora chaiyaphumensis

Class: Carbohydrate degradation. Proteins placed by automatic annotation (unreviewed entries).

Sub-pathway: D-glyceraldehyde 3-phosphate and acetaldehyde from 2-deoxy-alpha-D-ribose 1-phosphate
Step 2 of 2: deoxyribose-phosphate aldolase (EC 4.1.2.4). Genes: deoC (GA0070214_1011024, A0A1C4UUM2)
  2-deoxy-D-ribose 5-phosphate = D-glyceraldehyde 3-phosphate + acetaldehyde [RHEA:12821]
